Protein biosynthesis > organelle machinery > mitochondrial ribosome > mitochondrial ribosome-associated proteins > regulatory protein (PPR336)
Triticum turgidum, MapMan bin assignment (PLAZA 5.0)

Identifier: 17.7.1.3.2
Parent bin: Protein biosynthesis > organelle machinery > mitochondrial ribosome > mitochondrial ribosome-associated proteins

Genes assigned to this bin (2):
- TRITD3Av1G203250
- TRITD3Bv1G183290
